# Cell wall organisation > lignin > monolignol biosynthesis > ferulate 5-hydroxylase (F5H)

Organism: Solanum lycopersicum
Source: MapMan bin assignment (MapMan store resource 539)

Genes assigned to this bin (1):
- CYP84A2 (cytochrome P450 84A2)

Identifier: 21.6.1.6
Parent bin: Cell wall organisation > lignin > monolignol biosynthesis
